S-adenosyl-L-methionine biosynthesis in Cryobacterium algoritolerans

Class: Amino-acid biosynthesis. Proteins placed by automatic annotation (unreviewed entries).

Sub-pathway: S-adenosyl-L-methionine from L-methionine
Step 1 of 1: methionine adenosyltransferase (EC 2.5.1.6). Genes: metK (E3O19_09885, A0A4R8WS69)
  L-methionine + ATP + H2O = S-adenosyl-L-methionine + phosphate + diphosphate [RHEA:21080]
